AGORA2 Bacillus massilioanorexius AP8: Sulfur metabolism
Organism: Bacillus massilioanorexius AP8
3 reactions and 6 genes.

1. Sulfite reductase (ferredoxin), EC 1.8.7.1
   3 Oxidized ferredoxin + 3 H2O + Hydrogen sulfide <-> 3 Reduced ferredoxin + 2 H+ + Sulfite  (cytosol)
   Genes: BN349_RS03110
   MetaNetX MNXR84814

2. AMP,sulfite:thioredoxin-disulfide oxidoreductase(adenosine-5-phosphosulfate-forming), EC 1.8.4.10
   H2O + Phosphoadenosine phosphosulfate + Reduced thioredoxin -> AMP + 2 H+ + phosphate + Sulfite + Oxidized thioredoxin  (cytosol)
   Genes: BN349_RS03095 and BN349_RS03095
   MetaNetX MNXR81713

3. Thioredoxin reductase (EC 1.8.1.9)
   H+ + NADPH + Oxidized thioredoxin <-> NADP+ + Reduced thioredoxin  (cytosol)
   Genes: BN349_RS14265 or BN349_RS09475 or BN349_RS05130 or BN349_RS18255
   MetaNetX MNXR84310

Genes: BN349_RS03110, BN349_RS03095, BN349_RS14265, BN349_RS09475, BN349_RS05130, BN349_RS18255